Organism: Dendropsophus parviceps. Proteins placed by automatic annotation (unreviewed entries).

Member: cytochrome-c oxidase (EC 7.1.1.9). Genes: COI (A0A1U9WUC2)
  4 Fe(II)-[cytochrome c] + O2 + 8 H(+)(in) = 4 Fe(III)-[cytochrome c] + 2 H2O + 4 H(+)(out) [RHEA:11436]

Pathway: oxidative phosphorylation (energy metabolism) in Dendropsophus parviceps.
